UMP biosynthesis via salvage pathway in Lachnellula subtilissima

Class: Pyrimidine metabolism. Proteins placed by automatic annotation (unreviewed entries).

Other members. Genes: UCKL1 (LSUB1_G001299, A0A8H8S0H5)
